One subsystem of Pitalicum (Penicillium-GEMs), a genome-scale metabolic model of Penicillium italicum: 4 reactions and 4 genes.
The model file names no subsystems; reactions are grouped by the subsystem or pathway that their identifiers have in BiGG, VMH, KEGG or MetaCyc, so a group may be only a fragment of its pathway.

1. no name ENZRXN-9221
   acetyl-CoA + 3 H+ + 3 malonyl-CoA + NADPH => 6-methylsalicylate + NADP+ + H2O + 3 CO2 + 4 coenzyme A  (CCO-CYTOSOL)
   Genes: KGO67468.1

2. no name ENZRXN-22748
   NADPH + H+ + oxygen + 3-methylphenol => 3-hydroxybenzyl alcohol + NADP+ + H2O  (CCO-CYTOSOL)
   Genes: KGO67466.1

3. no name ENZRXN-22747
   oxygen + 3-hydroxybenzyl alcohol + H+ + NADPH => gentisyl alcohol + NADP+ + H2O  (CCO-CYTOSOL)
   Genes: KGO64724.1 or KGO75160.1

4. no name ENZRXN-22746
   NADPH + H+ + oxygen + 3-methylphenol => H2O + NADP+ + toluquinol  (CCO-CYTOSOL)
   Genes: KGO64724.1 or KGO75160.1

Subsystem: patulin biosynthesis